allMatrix (Yeast-Species-GEMs, otherchanges): Reactions with no subsystem (part 7 of 16)
Organism: Saccharomyces cerevisiae S288C
2494 reactions and 1948 genes.

reaction | equation | compartment | EC | gene rule | PMID
1-phosphatidyl-1D-myo-inositol 3-phosphate (1-18:0, 2-18:1) transport, vacuolar membrane-ER membrane | 1-phosphatidyl-1D-myo-inositol 3-phosphate (1-18:0, 2-18:1) [vacuolar membrane] <=> 1-phosphatidyl-1D-myo-inositol 3-phosphate (1-18:0, 2-18:1) [endoplasmic reticulum membrane] | several | - | - | -
1-phosphatidyl-1D-myo-inositol 3-phosphate (1-18:0, 2-18:1) transport, vacuolar membrane-Golgi membrane | 1-phosphatidyl-1D-myo-inositol 3-phosphate (1-18:0, 2-18:1) [vacuolar membrane] <=> 1-phosphatidyl-1D-myo-inositol 3-phosphate (1-18:0, 2-18:1) [Golgi membrane] | several | - | - | -
PI 3,5-P2 phosphatase (1-18:1, 2-18:1), vacuolar membrane | H2O + 1-phosphatidyl-1D-myo-inositol 3,5-bisphosphate (1-18:1, 2-18:1) => phosphate + 1-phosphatidyl-1D-myo-inositol 3-phosphate (1-18:1, 2-18:1) | vacuolar membrane | 3.1.3.- | VAC14 [YLR386W] and FIG4 [YNL325C] | -
1-phosphatidyl-1D-myo-inositol 3-phosphate (1-18:1, 2-18:1) transport, vacuolar membrane-ER membrane | 1-phosphatidyl-1D-myo-inositol 3-phosphate (1-18:1, 2-18:1) [vacuolar membrane] <=> 1-phosphatidyl-1D-myo-inositol 3-phosphate (1-18:1, 2-18:1) [endoplasmic reticulum membrane] | several | - | - | -
1-phosphatidyl-1D-myo-inositol 3-phosphate (1-18:1, 2-18:1) transport, vacuolar membrane-Golgi membrane | 1-phosphatidyl-1D-myo-inositol 3-phosphate (1-18:1, 2-18:1) [vacuolar membrane] <=> 1-phosphatidyl-1D-myo-inositol 3-phosphate (1-18:1, 2-18:1) [Golgi membrane] | several | - | - | -
lysoPA phosphatase (16:0), cytoplasm | H2O + 1-acyl-sn-glycerol 3-phosphate (16:0) => phosphate + 1-monoglyceride (16:0) | cytoplasm | - | PHM8 [YER037W] | -
lysoPA phosphatase (16:1), cytoplasm | H2O + 1-acyl-sn-glycerol 3-phosphate (16:1) => phosphate + 1-monoglyceride (16:1) | cytoplasm | - | PHM8 [YER037W] | -
lysoPA phosphatase (18:0), cytoplasm | H2O + 1-acyl-sn-glycerol 3-phosphate (18:0) => phosphate + 1-monoglyceride (18:0) | cytoplasm | - | PHM8 [YER037W] | -
lysoPA phosphatase (18:1), cytoplasm | H2O + 1-acyl-sn-glycerol 3-phosphate (18:1) => phosphate + 1-monoglyceride (18:1) | cytoplasm | - | PHM8 [YER037W] | -
lysoPA phosphatase (16:0), Golgi membrane | H2O + 1-acyl-sn-glycerol 3-phosphate (16:0) => phosphate + 1-monoglyceride (16:0) | Golgi membrane | 3.1.3.-, 3.1.3.4 | LPP1 [YDR503C] | -
lysoPA phosphatase (16:1), Golgi membrane | H2O + 1-acyl-sn-glycerol 3-phosphate (16:1) => phosphate + 1-monoglyceride (16:1) | Golgi membrane | 3.1.3.-, 3.1.3.4 | LPP1 [YDR503C] | -
lysoPA phosphatase (18:0), Golgi membrane | H2O + 1-acyl-sn-glycerol 3-phosphate (18:0) => phosphate + 1-monoglyceride (18:0) | Golgi membrane | 3.1.3.-, 3.1.3.4 | LPP1 [YDR503C] | -
lysoPA phosphatase (18:1), Golgi membrane | H2O + 1-acyl-sn-glycerol 3-phosphate (18:1) => phosphate + 1-monoglyceride (18:1) | Golgi membrane | 3.1.3.-, 3.1.3.4 | LPP1 [YDR503C] | -
raffinose invertase | raffinose => D-fructose + melibiose | extracellular | 5.3.1.16 | SUC2 [YIL162W] | -
alpha-glucosidase | H2O + turanose <=> D-fructose + D-glucose | extracellular | 3.2.1.20 | - | -
melibiose galactohydrolase | H2O + melibiose => D-galactose + D-glucose | extracellular | 3.2.1.20, 3.2.1.22 | Lachancea_nothofagi@Seq_1338 or yHMPu5000034754_Lipomyces_arxii@Seq_7880 or Sclerotinia_sclerotiorum@Seq_12832 or Lachancea_nothofagi@Seq_1209 or yHMPu5000034671_Blastobotrys_peoriensis@Seq_23 or yHMPu5000034671_Blastobotrys_peoriensis@Seq_4464 or yHMPu5000034757_Lipomyces_doorenjongii@Seq_4851 or Aspergillus_nidulans@Seq_304 or Stagonospora_nodorum@Seq_3145 or Aspergillus_nidulans@Seq_5582 or Lachancea_nothofagi@Seq_1152 or yHMPu5000034754_Lipomyces_arxii@Seq_7880 or yHMPu5000034671_Blastobotrys_peoriensis@Seq_4464 | -
taurcholate via ABC system | ATP [cytoplasm] + H2O [cytoplasm] + taurocholic acid [cytoplasm] => ADP [cytoplasm] + H+ [cytoplasm] + phosphate [cytoplasm] + taurocholic acid [vacuole] | several | - | YBT1 [YLL048C] | -
(R)-mevalonate transport | (R)-mevalonate [extracellular] <=> (R)-mevalonate [cytoplasm] | several | - | - | -
(R,R)-butanediol transport | (R,R)-2,3-butanediol [cytoplasm] <=> (R,R)-2,3-butanediol [extracellular] | several | - | - | -
4-aminobutyrate transport | gamma-aminobutyrate [extracellular] + H+ [extracellular] => gamma-aminobutyrate [cytoplasm] + H+ [cytoplasm] | several | - | UGA4 [YDL210W] or PUT4 [YOR348C] | -
5-aminolevulinate transport | 5-aminolevulinate [extracellular] + H+ [extracellular] => 5-aminolevulinate [cytoplasm] + H+ [cytoplasm] | several | - | UGA4 [YDL210W] | -
5-aminolevulinate transport | 5-aminolevulinate [cytoplasm] <=> 5-aminolevulinate [mitochondrion] | several | - | - | -
5-formyltetrahydrofolic acid transport | 5-formyltetrahydrofolic acid [extracellular] <=> 5-formyltetrahydrofolic acid [cytoplasm] | several | - | - | -
5-formyltetrahydrofolate:10-formyltetrahydrofolate isomerase | 5-formyltetrahydrofolic acid + ATP + H2O => 10-formyl-THF + ADP + H+ + phosphate | cytoplasm | - | FAU1 [YER183C] | -
L-tyrosine N-formyltransferase | 10-formyl-THF + L-tyrosine => H+ + N-formyl-L-tyrosine + THF | cytoplasm | - | DIT1 [YDR403W] | -
10-Formyltetrahydrofolate amidohydrolase | 10-formyl-THF + H2O => formate + H+ + THF | cytoplasm | 3.5.1.10 | Sclerotinia_sclerotiorum@Seq_4334 | -
adenine transport | adenine [extracellular] + H+ [extracellular] => adenine [cytoplasm] + H+ [cytoplasm] | several | - | FCY2 [YER056C] or TPN1 [YGL186C] | -
adenine transport | adenine [cytoplasm] <=> adenine [mitochondrion] | several | - | - | -
adenosine transport | adenosine [extracellular] + H+ [extracellular] => adenosine [cytoplasm] + H+ [cytoplasm] | several | - | FUN26 [YAL022C] | -
ADP/ATP transporter | ADP [cytoplasm] + ATP [mitochondrion] <=> ADP [mitochondrion] + ATP [cytoplasm] | several | - | PET9 [YBL030C] or AAC1 [YMR056C] | -
ADP/ATP transporter | ADP [peroxisome] + ATP [cytoplasm] + H+ [peroxisome] => ADP [cytoplasm] + ATP [peroxisome] + H+ [cytoplasm] | several | - | ANT1 [YPR128C] | -
allantoate uniport | allantoate [extracellular] => allantoate [cytoplasm] | several | - | DAL5 [YJR152W] | -
allantoin uniport | allantoin [extracellular] => allantoin [cytoplasm] | several | - | FUI1 [YBL042C] | -
ammonia transport | ammonium [extracellular] <=> ammonium [cytoplasm] | several | - | ATO3 [YDR384C] or MEP1 [YGR121C] or MEP2 [YNL142W] or yHMPu5000034605_Spencermartinsiella_europaea@Seq_1557 | -
AMP/ATP transporter | AMP [peroxisome] + ATP [cytoplasm] + H+ [peroxisome] => AMP [cytoplasm] + ATP [peroxisome] + H+ [cytoplasm] | several | - | ANT1 [YPR128C] | -
biotin uptake | biotin [extracellular] + H+ [extracellular] => biotin [cytoplasm] + H+ [cytoplasm] | several | - | VHT1 [YGR065C] | -
coenzyme A transport | CoA [cytoplasm] => CoA [mitochondrion] | several | - | LEU5 [YHR002W] | -
CTP transport | CMP [mitochondrion] + CTP [cytoplasm] + H+ [cytoplasm] => CMP [cytoplasm] + CTP [mitochondrion] + H+ [mitochondrion] | several | - | RIM2 [YBR192W] | -
CTP transport, mitochondrion-mitochondrial membrane | CTP [mitochondrion] <=> CTP [mitochondrial membrane] | several | - | RIM2 [YBR192W] | -
CTP:phosphatidate cytidyltransferase | CTP + phosphatidate <=> diphosphate + H+ + CDP-diacylglycerol | mitochondrion | 2.7.7.41 | TAM41 [YGR046W] | -
CTP/CMP antiport | CMP [mitochondrion] + CTP [cytoplasm] + 2 H+ [cytoplasm] => CMP [cytoplasm] + CTP [mitochondrion] + 2 H+ [mitochondrion] | several | - | RIM2 [YBR192W] | -
cytidine transport | cytidine [extracellular] + H+ [extracellular] => cytidine [cytoplasm] + H+ [cytoplasm] | several | - | FUN26 [YAL022C] | -
cytosine transport | cytosine [extracellular] + H+ [extracellular] => cytosine [cytoplasm] + H+ [cytoplasm] | several | - | FCY2 [YER056C] or TPN1 [YGL186C] | -
cytidine:orthophosphate alpha-D-ribosyltransferase | alpha-D-ribose 1-phosphate(2-) + cytosine => cytidine + phosphate | cytoplasm | 2.4.2.2 | Wickerhamiella_domercqiae@Seq_2013 | -
episterol transport | episterol [extracellular] <=> episterol [cytoplasm] | several | - | PDR10 [YOR328W] | -
episterol transport, cytoplasm-ER membrane | episterol [cytoplasm] <=> episterol [endoplasmic reticulum membrane] | several | - | - | -
episterol transport, ER membrane-lipid particle | episterol [endoplasmic reticulum membrane] <=> episterol [lipid particle] | several | - | - | -
ergosterol transport | ergosterol [extracellular] <=> ergosterol [cytoplasm] | several | - | PDR10 [YOR328W] | -
UDP-glucose:ergosterol glucosyltransferase | ergosterol + UDP-D-glucose => ergosterol 3-beta-D-glucoside + H+ + UDP | cytoplasm | 2.4.1.173 | ATG26 [YLR189C] | -
ergosterol transport | ergosterol [cell envelope] <=> ergosterol [cytoplasm] | several | - | PDR10 [YOR328W] | -
ergosterol transport | ergosterol [endoplasmic reticulum] <=> ergosterol [cytoplasm] | several | - | - | -
ergosterol transport | ergosterol [cytoplasm] <=> ergosterol [lipid particle] | several | - | - | -
ergosterol transport | ergosterol [cytoplasm] <=> ergosterol [cell envelope] | several | - | PDR10 [YOR328W] | -
ergosterol transport, cytoplasm-ER membrane | ergosterol [cytoplasm] <=> ergosterol [endoplasmic reticulum membrane] | several | - | - | -
ergosterol transport, ER-ER membrane | ergosterol [endoplasmic reticulum] <=> ergosterol [endoplasmic reticulum membrane] | several | - | - | -
lipid backbone pseudoreaction | 0.0069103 1-phosphatidyl-1D-myo-inositol backbone + 0.0265829 ergosterol + 0.0068058 ergosterol ester backbone + 0.0014801 fatty acid backbone + 0.0059508 phosphatidyl-L-serine backbone + 0.025783 phosphatidylcholine backbone + 0.0069293 phosphatidylethanolamine backbone + 0.0068571 triglyceride backbone => lipid backbone | cytoplasm | - | - | -
ethanolamine transport | ethanolamine [extracellular] <=> ethanolamine [cytoplasm] | several | - | HNM1 [YGL077C] | -
fadH2 transport | FADH2 [mitochondrion] => FADH2 [cytoplasm] | several | - | FLX1 [YIL134W] | -
fecosterol transport | fecosterol [extracellular] <=> fecosterol [cytoplasm] | several | - | PDR10 [YOR328W] | -
fecosterol transport | fecosterol [cell envelope] <=> fecosterol [cytoplasm] | several | - | PDR10 [YOR328W] | -
fecosterol transport, cytoplasm-ER membrane | fecosterol [cytoplasm] <=> fecosterol [endoplasmic reticulum membrane] | several | - | - | -
fecosterol transport, ER membrane-lipid particle | fecosterol [endoplasmic reticulum membrane] <=> fecosterol [lipid particle] | several | - | - | -
folic acid transport | folate [extracellular] <=> folate [cytoplasm] | several | - | - | -
glutathione transport | glutathione [extracellular] => glutathione [cytoplasm] | several | - | OPT1 [YJL212C] | -
reduced glutathione via ABC system | ATP [cytoplasm] + glutathione [cytoplasm] + H2O [cytoplasm] => ADP [cytoplasm] + glutathione [vacuole] + H+ [cytoplasm] + phosphate [cytoplasm] | several | - | YBT1 [YLL048C] | -
glutathione transport | glutathione [cytoplasm] <=> glutathione [vacuole] | several | - | YBT1 [YLL048C] | -
(5-glutamyl)-peptide:amino-acid 5-glutamyltransferase | glutathione + H2O => L-cysteinylglycine + L-glutamate | cytoplasm | 3.4.-.- | DUG2 [YBR281C] and DUG3 [YNL191W] | -
Glutathione-specific gamma-glutamylcyclotransferase (Gamma-GCG) (EC 4.3.2.-) | glutathione => L-cysteinylglycine + 5-oxo-L-proline | cytoplasm | 4.3.2.- | GCG1 [YER163C] | -
5-oxo-L-proline amidohydrolase (ATP-hydrolysing) | ATP + 2 H2O + 5-oxo-L-proline => ADP + H+ + L-glutamate + phosphate | cytoplasm | 3.5.2.9 | OXP1 [YKL215C] | -
Glutathione S-transferase 1 (EC 2.5.1.18) (GST-I) | glutathione + RX <=> HX + R-S-glutathione | cytoplasm | 2.5.1.18 | GAD1 [YMR250W] or VPS501 [YKR078W] | -
glutathione:dehydroascorbate oxidoreductase | 2 glutathione + dehydroascorbate <=> glutathione disulfide + ascorbate | cytoplasm | 2.5.1.18, 1.8.5.1 | VPS501 [YKR078W] | -
MNXR106625 | H+ + 5-(1,2-dihydroxyethyl)-4-hydroxyoxolane-2,3-dione <=> ascorbate | cytoplasm | 1.1.3.8 | Fusarium_graminearum@Seq_9095 | -
L-ascorbate:oxygen oxidoreductase | 2 H+ + 2 H2O + 2 dehydroascorbate <=> oxygen + 2 ascorbate | cytoplasm | 1.10.3.3 | Fusarium_graminearum@Seq_9183 or Arthrobotrys_oligospora@Seq_6713 or Metschnikowia_santaceciliae@Seq_6452 or yHMPu5000034761_Lipomyces_lipofer@Seq_3909 | -
glutathione transport | glutathione [cytoplasm] <=> glutathione [endoplasmic reticulum] | several | - | - | -
Glutathione S-transferase 1 (EC 2.5.1.18) (GST-I) | RX + glutathione <=> HX + R-S-glutathione | endoplasmic reticulum | 2.5.1.18 | GTT1 [YIR038C] | -
glutathione:dehydroascorbate oxidoreductase | 2 glutathione + H+ + dehydroascorbate => glutathione disulfide + ascorbate | cytoplasm | 1.8.5.1 | yHMPu5000034631_Martiniozyma_abiesophila@Seq_3833 or yHMPu5000034952_Citeromyces_siamensis@Seq_232 | -
glycero-3-phospho-1-inositol transport | 1-(sn-glycero-3-phospho)-1D-myo-inositol [extracellular] <=> 1-(sn-glycero-3-phospho)-1D-myo-inositol [cytoplasm] | several | - | GIT1 [YCR098C] | -
1-(sn-glycero-3-phospho)-1D-myo-inositol transport, cell envelope-cytoplasm | 1-(sn-glycero-3-phospho)-1D-myo-inositol [cell envelope] <=> 1-(sn-glycero-3-phospho)-1D-myo-inositol [cytoplasm] | several | - | GIT1 [YCR098C] | -
glycero-3-phosphocholine transport | sn-glycero-3-phosphocholine [extracellular] <=> sn-glycero-3-phosphocholine [cytoplasm] | several | - | GIT1 [YCR098C] | -
sn-glycero-3-phosphocholine transport, ER membrane-cytoplasm | sn-glycero-3-phosphocholine [endoplasmic reticulum membrane] <=> sn-glycero-3-phosphocholine [cytoplasm] | several | - | - | -
sn-glycero-3-phosphocholine transport, cell envelope-cytoplasm | sn-glycero-3-phosphocholine [cell envelope] <=> sn-glycero-3-phosphocholine [cytoplasm] | several | - | GIT1 [YCR098C] | -
glycogen vacuolar 'transport' via autophagy | glycogen [cytoplasm] => glycogen [vacuole] | several | - | - | -
GTP/GDP translocase | GDP [mitochondrion] + GTP [cytoplasm] + H+ [cytoplasm] => GDP [cytoplasm] + GTP [mitochondrion] + H+ [mitochondrion] | several | - | GGC1 [YDL198C] | -
guanine transport | guanine [extracellular] + H+ [extracellular] <=> guanine [cytoplasm] + H+ [cytoplasm] | several | - | FCY2 [YER056C] or TPN1 [YGL186C] | -
guanine transport | guanine [cytoplasm] <=> guanine [mitochondrion] | several | - | - | -
inositol transport | H+ [extracellular] + myo-inositol [extracellular] => H+ [cytoplasm] + myo-inositol [cytoplasm] | several | - | ITR2 [YOL103W] | -
iron (II) transport | iron(2+) [extracellular] => iron(2+) [cytoplasm] | several | - | FET4 [YMR319C] or FET3 [YMR058W] | -
isopentenyl diphosphate transport | isopentenyl diphosphate [cytoplasm] <=> isopentenyl diphosphate [mitochondrion] | several | - | - | -
L-asparagine transport | H+ [extracellular] + L-asparagine [extracellular] <=> H+ [cytoplasm] + L-asparagine [cytoplasm] | several | - | GNP1 [YDR508C] or DIP5 [YPL265W] | -
L-asparagine transport | H+ [vacuole] + L-asparagine [cytoplasm] => H+ [cytoplasm] + L-asparagine [vacuole] | several | - | AVT1 [YJR001W] | -
asparagine transport | L-asparagine [cytoplasm] => L-asparagine [mitochondrion] | several | - | GNP1 [YDR508C] | -
L-carnitine transport | (R)-carnitine [extracellular] <=> (R)-carnitine [cytoplasm] | several | - | AGP2 [YBR132C] | -
carnitine transport | (R)-carnitine [cytoplasm] => (R)-carnitine [peroxisome] | several | - | - | -
carnitine-acetylcarnitine carrier | (R)-carnitine [cytoplasm] + O-acetylcarnitine [peroxisome] => (R)-carnitine [peroxisome] + O-acetylcarnitine [cytoplasm] | several | - | - | -
carnithine-acetylcarnithine carrier | (R)-carnitine [mitochondrion] + O-acetylcarnitine [cytoplasm] => (R)-carnitine [cytoplasm] + O-acetylcarnitine [mitochondrion] | several | - | CRC1 [YOR100C] | -
O-acetylcarnintine transport into mitochondria | O-acetylcarnitine [cytoplasm] => O-acetylcarnitine [mitochondrion] | several | - | CRC1 [YOR100C] | -
L-cystine transport | H+ [vacuole] + L-cystine [vacuole] => H+ [cytoplasm] + L-cystine [cytoplasm] | several | - | ERS1 [YCR075C] | -
L-glutamine transport | H+ [extracellular] + L-glutamine [extracellular] <=> H+ [cytoplasm] + L-glutamine [cytoplasm] | several | - | GNP1 [YDR508C] or DIP5 [YPL265W] | -
glutaminase | H2O + L-glutamine => ammonium + L-glutamate | cytoplasm | - | SNO1 [YMR095C] | -
L-glutamine transport | H+ [vacuole] + L-glutamine [cytoplasm] => H+ [cytoplasm] + L-glutamine [vacuole] | several | - | AVT1 [YJR001W] | -
L-glutamine transport | L-glutamine [cytoplasm] <=> L-glutamine [nucleus] | several | - | - | -
L-glutamine transport | L-glutamine [cytoplasm] <=> L-glutamine [mitochondrion] | several | - | - | -
Glutamyl-tRNA(Gln) amidotransferase subunit B, mitochondrial (Glu-AdT subunit B) (EC 6.3.5.-) (Cytochrome c oxidase assembly factor PET112) | ATP + H2O + L-glutamyl-tRNA(Gln) + L-glutamine => ADP + 2 H+ + L-glutamate + phosphate + Gln-tRNA(Gln) | mitochondrion | 6.3.5.- | PET112 [YBL080C] | -
L-isoleucine transport | H+ [extracellular] + L-isoleucine [extracellular] <=> H+ [cytoplasm] + L-isoleucine [cytoplasm] | several | - | GNP1 [YDR508C] | -
L-isoleucine transport | H+ [vacuole] + L-isoleucine [cytoplasm] => H+ [cytoplasm] + L-isoleucine [vacuole] | several | - | AVT1 [YJR001W] | -
L-Isoleucine:oxygen oxidoreductase (deaminating) | H2O + L-isoleucine + oxygen => (S)-3-methyl-2-oxopentanoate + ammonium + hydrogen peroxide | cytoplasm | 1.4.3.2 | Fusarium_graminearum@Seq_1473 or Neurospora_crassa@Seq_10341 or Aspergillus_nidulans@Seq_10057 | -
3-methyl-2-oxopentanoate transport | (S)-3-methyl-2-oxopentanoate [cytoplasm] <=> (S)-3-methyl-2-oxopentanoate [mitochondrion] | several | - | - | -
3-methyl-oxopentanoate trasport | (S)-3-methyl-2-oxopentanoate [extracellular] <=> (S)-3-methyl-2-oxopentanoate [cytoplasm] | several | - | - | -
L-lactate transport | (S)-lactate [extracellular] + H+ [extracellular] => (S)-lactate [cytoplasm] + H+ [cytoplasm] | several | - | JEN1 [YKL217W] | -
L-leucine transport | H+ [extracellular] + L-leucine [extracellular] <=> H+ [cytoplasm] + L-leucine [cytoplasm] | several | - | GNP1 [YDR508C] | -
L-leucine transport, vacuoluar | H+ [vacuole] + L-leucine [cytoplasm] => H+ [cytoplasm] + L-leucine [vacuole] | several | - | AVT1 [YJR001W] | -
L-phenylalanine transport | H+ [extracellular] + L-phenylalanine [extracellular] <=> H+ [cytoplasm] + L-phenylalanine [cytoplasm] | several | - | GNP1 [YDR508C] | -
phenylalanine transport | L-phenylalanine [cytoplasm] => L-phenylalanine [mitochondrion] | several | - | - | -
L-phenylalanine:oxygen 2-oxidoreductase (decarboxylating) | L-phenylalanine + oxygen => CO2 + H2O + 2-Phenylacetamide | cytoplasm | 1.11.1.21, 1.13.12.9 | Candida_apicola@Seq_2135 | -
2-phenylacetamide amidohydrolase | H2O + 2-Phenylacetamide <=> ammonium + phenylacetic acid | cytoplasm | 3.5.1.4 | AMD2 [YDR242W] | -
R06790 | H+ + phenylacetic acid => 4-hydroxyphenyl acetate | cytoplasm | - | - | -
Phenylacetate:CoA ligase | ATP + CoA + phenylacetic acid => AMP + diphosphate + phenylacetyl-CoA | cytoplasm | 6.2.1.30 | Saitoella_complicata@Seq_2076 or Saitoella_complicata@Seq_6361 | -
L-phenylalanine ammonia-lyase (trans-cinnamate-forming) | L-phenylalanine => ammonium + (E)-cinnamate | cytoplasm | 4.3.1.24, 4.3.1.25 | Saitoella_complicata@Seq_5207 or Botrytis_cinerea@Seq_8731 | -
trans-Cinnamate:CoA ligase (AMP-forming) | ATP + CoA + (E)-cinnamate => AMP + diphosphate + (E)-cinnamoyl-CoA | cytoplasm | 6.2.1.12 | Saitoella_complicata@Seq_2076 or Coccidioides_immitis@Seq_2083 or Aspergillus_nidulans@Seq_6278 or yHMPu5000035645_Yarrowia_divulgata@Seq_495 or Neurospora_crassa@Seq_4582 or Xylona_heveae@Seq_7674 or Candida_versatilis@Seq_2066 or Aspergillus_nidulans@Seq_10519 or Botrytis_cinerea@Seq_15110 or Aspergillus_nidulans@Seq_3785 or Fusarium_graminearum@Seq_316 or Coccidioides_immitis@Seq_7777 or Arthrobotrys_oligospora@Seq_1782 or Saitoella_complicata@Seq_6361 or Yarrowia_lipolytica@Seq_2595 or Aspergillus_nidulans@Seq_10195 or Coccidioides_immitis@Seq_4073 or Neurospora_crassa@Seq_8617 or Aspergillus_nidulans@Seq_1691 or Candida_versatilis@Seq_2347 | -
L-Phenylalanine:oxygen oxidoreductase (deaminating) | H2O + L-phenylalanine + oxygen => ammonium + hydrogen peroxide + enol-phenylpyruvate | cytoplasm | 1.4.3.2 | Fusarium_graminearum@Seq_1473 or Neurospora_crassa@Seq_10341 or Aspergillus_nidulans@Seq_10057 | -
"Phenylpyruvate:oxygen oxidoreductase (hydroxylating,decarboxylating)" | oxygen + enol-phenylpyruvate => CO2 + (2-hydroxyphenyl)acetate | cytoplasm | 1.13.11.27 | yHMPu5000035261_Candida_ponderosae@Seq_4523 or Coccidioides_immitis@Seq_1519 or Metschnikowia_ipomoeae@Seq_1401 or yHMPu5000034952_Citeromyces_siamensis@Seq_4669 or Millerozyma_acaciae@Seq_4071 or yHMPu5000035318_Hyphopichia_heimii@Seq_51 or yHMPu5000035639_Wickerhamomyces_canadensis@Seq_3454 or Lipomyces_starkeyi@Seq_5729 | -
"phenylacetate,[reduced DPH---hemoprotein reductase]:oxygen oxidoreductase (2-hydroxylating)" | H2O + NAD + (2-hydroxyphenyl)acetate => H+ + NADH + oxygen + phenylacetic acid | cytoplasm | 1.14.13.- | Pichia_membranifaciens@Seq_3416 or yHMPu5000034901_Ogataea_methylivora@Seq_3165 or Aspergillus_nidulans@Seq_9189 or Arthrobotrys_oligospora@Seq_8175 or yHMPu5000034887_Ogataea_trehaloabstinens@Seq_3467 or yHMPu5000034742_Lipomyces_suomiensis@Seq_5736 or Aspergillus_nidulans@Seq_3801 or yHMPu5000035695_Hanseniaspora_pseudoguilliermondii@Seq_4137 | -
prephenate hydro-lyase (decarboxylating;phenylpyruvate-forming) | H+ + prephenate <=> CO2 + H2O + enol-phenylpyruvate | cytoplasm | 4.2.1.51, 4.2.1.91 | Stagonospora_nodorum@Seq_11969 | -
L-phenylalanine carboxy-lyase (phenylethylamine-forming) | H+ + L-phenylalanine => CO2 + phenylethylamine | cytoplasm | 4.1.1.28, 4.1.1.53 | Lipomyces_starkeyi@Seq_3777 or Fusarium_graminearum@Seq_7817 or Fusarium_graminearum@Seq_13318 | -
Phenethylamine:oxygen oxidoreductase (deaminating) | H2O + oxygen + phenylethylamine => ammonium + hydrogen peroxide + phenylacetaldehyde | cytoplasm | 1.4.3.21, 1.4.3.4, 1.4.3.6 | yHMPu5000034635_Nadsonia_fulvescens@Seq_2181 or Metschnikowia_matae_maris@Seq_454 or yHMPu5000035687_Cyberlindnera_suaveolens@Seq_1178 or Fusarium_graminearum@Seq_11028 or yHMPu5000041840_Candida_wancherniae@Seq_3955 or yHMPu5000035675_Kregervanrija_fluxuum@Seq_1536 or yHMPu5000035703_Cyberlindnera_americana@Seq_3465 or Metschnikowia_matae_maris@Seq_5692 or Fusarium_graminearum@Seq_2075 or Fusarium_graminearum@Seq_28 or yHMPu5000035268_Wickerhamomyces_hampshirensis@Seq_5792 or Botrytis_cinerea@Seq_16078 or Metschnikowia_bicuspidata@Seq_1748 or Metschnikowia_matae@Seq_6718 or Metschnikowia_matae@Seq_1829 or Metschnikowia_bicuspidata@Seq_2201 or Fusarium_graminearum@Seq_9299 or Spathaspora_hagerdaliae@Seq_3017 or Stagonospora_nodorum@Seq_7372 or Metschnikowia_dekortum@Seq_4089 or yHMPu5000035011_Candida_pyralidae@Seq_1410 or Coccidioides_immitis@Seq_2823 or Metschnikowia_ipomoeae@Seq_2058 or yHMPu5000035282_Trigonopsis_vinaria@Seq_5166 or Xylona_heveae@Seq_7565 or Kluyveromyces_lactis@Seq_1820 or Babjeviella_inositovora@Seq_3257 or Metschnikowia_ipomoeae@Seq_5638 or yHMPu5000034631_Martiniozyma_abiesophila@Seq_11347 or Xylona_heveae@Seq_3440 or yHMPu5000035279_Tortispora_starmeri@Seq_3623 or Saitoella_complicata@Seq_1412 | -
phenylacetaldehyde transport | phenylacetaldehyde [cytoplasm] <=> phenylacetaldehyde [extracellular] | several | - | - | -
phenylacetaldehyde transport | phenylacetaldehyde [cytoplasm] <=> phenylacetaldehyde [mitochondrion] | several | - | - | -
MNXR102635 | L-phenylalanine [extracellular] + H(+) [extracellular] <=> L-phenylalanine [cytoplasm] + H(+) [cytoplasm] | several | - | yHMPu5000034635_Nadsonia_fulvescens@Seq_4708 or yHMPu5000034625_Pichia_kudriavzevii@Seq_1324 | -
L-proline transport | H+ [extracellular] + L-proline [extracellular] <=> H+ [cytoplasm] + L-proline [cytoplasm] | several | - | GNP1 [YDR508C] or PUT4 [YOR348C] | -
L-proline transport | L-proline [cytoplasm] <=> L-proline [mitochondrion] | several | - | - | -
L-proline:tRNA(Pro) ligase (AMP-forming) | ATP + L-proline + tRNA(Pro) => AMP + diphosphate + Pro-tRNA(Pro) | mitochondrion | 6.1.1.15 | AIM10 [YER087W] | -
L-serine transport | H+ [extracellular] + L-serine [extracellular] <=> H+ [cytoplasm] + L-serine [cytoplasm] | several | - | GNP1 [YDR508C] or AGP3 [YFL055W] or DIP5 [YPL265W] or TMS1 [YDR105C] | -
L-serine transport | L-serine [cytoplasm] <=> L-serine [endoplasmic reticulum] | several | - | GNP1 [YDR508C] | -
serine transport | L-serine [cytoplasm] <=> L-serine [mitochondrion] | several | - | GNP1 [YDR508C] | -
L-serine transport, cytoplasm-ER membrane | L-serine [cytoplasm] <=> L-serine [endoplasmic reticulum membrane] | several | - | GNP1 [YDR508C] | -
L-serine hydro-lyase [adding 1-C-(indol-3-yl)glycerol 3-phosphate;L-tryptophan and glyceraldehyde-3-phosphate-forming] | L-serine + (1S,2R)-1-C-(indol-3-yl)glycerol 3-phosphate => glyceraldehyde 3-phosphate + H2O + L-tryptophan | cytoplasm | 4.2.1.20 | yHMPu5000034952_Citeromyces_siamensis@Seq_6820 or Komagataella_pastoris@Seq_4201 or yHMPu5000026142_Citeromyces_matritensis@Seq_4089 or Metschnikowia_borealis@Seq_5565 | -
L-threonine transport | H+ [extracellular] + L-threonine [extracellular] <=> H+ [cytoplasm] + L-threonine [cytoplasm] | several | - | GNP1 [YDR508C] | -
threonine transport | L-threonine [cytoplasm] => L-threonine [mitochondrion] | several | - | GNP1 [YDR508C] | -
L-threonine transport, vacuoluar | L-threonine [cytoplasm] <=> L-threonine [vacuole] | several | - | - | -
L-threonine:D+ oxidoreductase | L-threonine + NAD => H+ + L-2-amino-3-oxobutanoate + NADH | cytoplasm | 1.1.1.103 | yHMPu5000034761_Lipomyces_lipofer@Seq_3584 or yHMPu5000034673_Blastobotrys_nivea@Seq_3977 | -
glycine C-acetyltransferase | CoA + L-2-amino-3-oxobutanoate => acetyl-CoA + L-glycine | cytoplasm | - | - | -
L-2-amino-3-oxobutanoate decarboxylation (spontaneous) | H+ + L-2-amino-3-oxobutanoate => aminoacetone + CO2 | cytoplasm | - | - | -
Aminoacetone:oxygen oxidoreductase(deaminating)(flavin-containing) | aminoacetone + H2O + oxygen => ammonium + hydrogen peroxide + methylglyoxal | cytoplasm | - | yHMPu5000034635_Nadsonia_fulvescens@Seq_2181 or Metschnikowia_matae_maris@Seq_454 or yHMPu5000035687_Cyberlindnera_suaveolens@Seq_1178 or Fusarium_graminearum@Seq_11028 or yHMPu5000041840_Candida_wancherniae@Seq_3955 or yHMPu5000035675_Kregervanrija_fluxuum@Seq_1536 or yHMPu5000035703_Cyberlindnera_americana@Seq_3465 or Metschnikowia_matae_maris@Seq_5692 or Fusarium_graminearum@Seq_2075 or Fusarium_graminearum@Seq_28 or yHMPu5000035268_Wickerhamomyces_hampshirensis@Seq_5792 or Botrytis_cinerea@Seq_16078 or Metschnikowia_bicuspidata@Seq_1748 or Metschnikowia_matae@Seq_6718 or Metschnikowia_matae@Seq_1829 or Metschnikowia_bicuspidata@Seq_2201 or Fusarium_graminearum@Seq_9299 or Spathaspora_hagerdaliae@Seq_3017 or Stagonospora_nodorum@Seq_7372 or Metschnikowia_dekortum@Seq_4089 or yHMPu5000035011_Candida_pyralidae@Seq_1410 or Coccidioides_immitis@Seq_2823 or Metschnikowia_ipomoeae@Seq_2058 or yHMPu5000035282_Trigonopsis_vinaria@Seq_5166 or Xylona_heveae@Seq_7565 or Kluyveromyces_lactis@Seq_1820 or Babjeviella_inositovora@Seq_3257 or Metschnikowia_ipomoeae@Seq_5638 or yHMPu5000034631_Martiniozyma_abiesophila@Seq_11347 or Xylona_heveae@Seq_3440 or yHMPu5000035279_Tortispora_starmeri@Seq_3623 or Saitoella_complicata@Seq_1412 | -
L-tyrosine transport | H+ [extracellular] + L-tyrosine [extracellular] <=> H+ [cytoplasm] + L-tyrosine [cytoplasm] | several | - | GNP1 [YDR508C] | -
L-tyrosine transport | H+ [vacuole] + L-tyrosine [cytoplasm] => H+ [cytoplasm] + L-tyrosine [vacuole] | several | - | VBA2 [YBR293W] or AVT1 [YJR001W] | -
tyrosine transport | L-tyrosine [cytoplasm] => L-tyrosine [mitochondrion] | several | - | - | -
tyrosine transport | L-tyrosine [cytoplasm] <=> L-tyrosine [peroxisome] | several | - | - | -
L-Tyrosine:oxygen oxidoreductase (deaminating) | H2O + L-tyrosine + oxygen => 3-(4-hydroxyphenyl)pyruvate + ammonium + hydrogen peroxide | cytoplasm | 1.4.3.2 | Fusarium_graminearum@Seq_1473 or Neurospora_crassa@Seq_10341 or Aspergillus_nidulans@Seq_10057 | -
4-Hydroxyphenylpyruvate:oxygen oxidoreductase (hydroxylating,decarboxylating) | 3-(4-hydroxyphenyl)pyruvate + oxygen => CO2 + homogentisate | cytoplasm | 1.13.11.27 | yHMPu5000035261_Candida_ponderosae@Seq_4523 or Coccidioides_immitis@Seq_1519 or Metschnikowia_ipomoeae@Seq_1401 or yHMPu5000034952_Citeromyces_siamensis@Seq_4669 or Millerozyma_acaciae@Seq_4071 or yHMPu5000035318_Hyphopichia_heimii@Seq_51 or yHMPu5000035639_Wickerhamomyces_canadensis@Seq_3454 or Lipomyces_starkeyi@Seq_5729 | -
Homogentisate:oxygen 1,2-oxidoreductase (decyclizing) | oxygen + homogentisate => H+ + 4-maleylacetoacetate | cytoplasm | 1.13.11.5 | Arthrobotrys_oligospora@Seq_2807 or Stagonospora_nodorum@Seq_2194 or Aspergillus_nidulans@Seq_10137 | -
4-Maleylacetoacetate cis-trans-isomerase | 4-maleylacetoacetate => 4-fumarylacetoacetate | cytoplasm | 5.2.1.2 | Arthrobotrys_oligospora@Seq_8457 | -
4-fumarylacetoacetate fumarylhydrolase | H2O + 4-fumarylacetoacetate => fumarate + H+ + acetoacetate | cytoplasm | 3.7.1.2 | Aspergillus_nidulans@Seq_7646 or Arthrobotrys_oligospora@Seq_5120 or Aspergillus_nidulans@Seq_2067 or yHMPu5000034673_Blastobotrys_nivea@Seq_7763 | -
Acetoacetate:CoA ligase (AMP-forming) | ATP + CoA + acetoacetate => acetoacetyl-CoA + AMP + diphosphate | cytoplasm | 6.2.1.16 | Lipomyces_starkeyi@Seq_4086 or Neurospora_crassa@Seq_1751 or Stagonospora_nodorum@Seq_5415 or Stagonospora_nodorum@Seq_7314 or Sclerotinia_sclerotiorum@Seq_3030 or Coccidioides_immitis@Seq_2508 | -
Acetoacetate transport via diffusion | acetoacetate [extracellular] <=> acetoacetate [cytoplasm] | several | - | AQR1 [YNL065W] | -
(R)-3-Hydroxybutanoate:D+ oxidoreductase | NAD + (R)-3-hydroxybutanoate <=> H+ + NADH + acetoacetate | cytoplasm | 1.1.1.30 | Fusarium_graminearum@Seq_4243 or Fusarium_graminearum@Seq_289 or Yarrowia_keelungensis@Seq_2161 or Aspergillus_nidulans@Seq_3766 or yHMPu5000034893_Ogataea_philodendra@Seq_3378 or Kluyveromyces_lactis@Seq_1105 or yHMPu5000041855_Candida_ascalaphidarum@Seq_2625 | -
3-(4-hydroxyphenyl)pyruvate transport | 3-(4-hydroxyphenyl)pyruvate [cytoplasm] + H+ [cytoplasm] <=> 3-(4-hydroxyphenyl)pyruvate [peroxisome] + H+ [peroxisome] | several | - | - | -
dimethylallyl diphosphate:4-hydroxyphenylpyruvate 3-dimethylallyltransferase | 3-(4-hydroxyphenyl)pyruvate + prenyl diphosphate(3-) => diphosphate + 3-dimethylallyl-4-hydroxyphenylpyruvate | cytoplasm | 2.5.1.111 | Sclerotinia_sclerotiorum@Seq_4862 | -
R06758 | oxygen + 3-dimethylallyl-4-hydroxyphenylpyruvate => CO2 + 3-Dimethylallyl-4-hydroxymandelic acid | cytoplasm | - | yHMPu5000034990_Candida_corydali@Seq_3601 or Aspergillus_nidulans@Seq_10118 or yHMPu5000034887_Ogataea_trehaloabstinens@Seq_2205 or yHMPu5000034635_Nadsonia_fulvescens@Seq_1447 or yHMPu5000034932_Kuraishia_ogatae@Seq_4102 or Lachancea_fermentati@Seq_958 | -
L-tyrosine carboxy-lyase (tyramine-forming) | H+ + L-tyrosine => CO2 + tyramine | cytoplasm | 4.1.1.25, 4.1.1.28 | Fusarium_graminearum@Seq_13095 or Lipomyces_starkeyi@Seq_3777 or Fusarium_graminearum@Seq_7817 or Fusarium_graminearum@Seq_13318 | -
Tyramine:oxygen oxidoreductase(deaminating)(flavin-containing) | H2O + oxygen + tyramine => ammonium + hydrogen peroxide + (4-hydroxyphenyl)acetaldehyde | cytoplasm | 1.4.3.21, 1.4.3.4, 1.4.9.2, 1.4.99.4 | yHMPu5000034635_Nadsonia_fulvescens@Seq_2181 or Metschnikowia_matae_maris@Seq_454 or yHMPu5000035687_Cyberlindnera_suaveolens@Seq_1178 or Fusarium_graminearum@Seq_11028 or yHMPu5000041840_Candida_wancherniae@Seq_3955 or yHMPu5000035675_Kregervanrija_fluxuum@Seq_1536 or yHMPu5000035703_Cyberlindnera_americana@Seq_3465 or Metschnikowia_matae_maris@Seq_5692 or Fusarium_graminearum@Seq_2075 or Fusarium_graminearum@Seq_28 or yHMPu5000035268_Wickerhamomyces_hampshirensis@Seq_5792 or Botrytis_cinerea@Seq_16078 or Metschnikowia_bicuspidata@Seq_1748 or Metschnikowia_matae@Seq_6718 or Metschnikowia_matae@Seq_1829 or Metschnikowia_bicuspidata@Seq_2201 or Fusarium_graminearum@Seq_9299 or Spathaspora_hagerdaliae@Seq_3017 or Stagonospora_nodorum@Seq_7372 or Metschnikowia_dekortum@Seq_4089 or yHMPu5000035011_Candida_pyralidae@Seq_1410 or Coccidioides_immitis@Seq_2823 or Metschnikowia_ipomoeae@Seq_2058 or yHMPu5000035282_Trigonopsis_vinaria@Seq_5166 or Xylona_heveae@Seq_7565 or Kluyveromyces_lactis@Seq_1820 or Babjeviella_inositovora@Seq_3257 or Metschnikowia_ipomoeae@Seq_5638 or yHMPu5000034631_Martiniozyma_abiesophila@Seq_11347 or Xylona_heveae@Seq_3440 or yHMPu5000035279_Tortispora_starmeri@Seq_3623 or Saitoella_complicata@Seq_1412 | -
"Monophenol,L-dopa:oxygen oxidoreductase" | H+ + NADH + oxygen + tyramine => H2O + NAD + dopamine | cytoplasm | 1.14.13.-, 1.14.18.1 | Fusarium_graminearum@Seq_10550 or Botrytis_cinerea@Seq_9919 or Fusarium_graminearum@Seq_3309 or Fusarium_graminearum@Seq_10944 or Arthrobotrys_oligospora@Seq_11262 or Aspergillus_nidulans@Seq_10290 or Arthrobotrys_oligospora@Seq_7636 or Arthrobotrys_oligospora@Seq_4268 or Sclerotinia_sclerotiorum@Seq_6388 or Xylona_heveae@Seq_4731 or Botrytis_cinerea@Seq_90 or Coccidioides_immitis@Seq_4215 or Neurospora_crassa@Seq_9650 or Stagonospora_nodorum@Seq_4178 or Stagonospora_nodorum@Seq_8506 or Arthrobotrys_oligospora@Seq_7587 or Aspergillus_nidulans@Seq_1698 or Neurospora_crassa@Seq_2482 or yHMPu5000034670_Blastobotrys_proliferans@Seq_1474 or Stagonospora_nodorum@Seq_771 or Neurospora_crassa@Seq_2154 or Aspergillus_nidulans@Seq_5160 or Botrytis_cinerea@Seq_5336 or Arthrobotrys_oligospora@Seq_9149 or yHMPu5000034670_Blastobotrys_proliferans@Seq_4912 or Botrytis_cinerea@Seq_11792 or Stagonospora_nodorum@Seq_7573 or Aspergillus_nidulans@Seq_2434 or Aspergillus_nidulans@Seq_1142 or yHMPu5000034754_Lipomyces_arxii@Seq_3172 or Aspergillus_nidulans@Seq_766 or Arthrobotrys_oligospora@Seq_187 or Aspergillus_nidulans@Seq_699 or Botrytis_cinerea@Seq_6490 | -
"4-(2-Aminoethyl)-1,2-benzenediol:oxygen oxidoreductase(deaminating)(flavin-containing)" | H2O + oxygen + dopamine => ammonium + hydrogen peroxide + 3,4-dihydroxyphenylacetaldehyde | cytoplasm | 1.4.3.21, 1.4.3.4, 1.4.9.2, 1.4.99.4 | yHMPu5000034635_Nadsonia_fulvescens@Seq_2181 or Metschnikowia_matae_maris@Seq_454 or yHMPu5000035687_Cyberlindnera_suaveolens@Seq_1178 or Fusarium_graminearum@Seq_11028 or yHMPu5000041840_Candida_wancherniae@Seq_3955 or yHMPu5000035675_Kregervanrija_fluxuum@Seq_1536 or yHMPu5000035703_Cyberlindnera_americana@Seq_3465 or Metschnikowia_matae_maris@Seq_5692 or Fusarium_graminearum@Seq_2075 or Fusarium_graminearum@Seq_28 or yHMPu5000035268_Wickerhamomyces_hampshirensis@Seq_5792 or Botrytis_cinerea@Seq_16078 or Metschnikowia_bicuspidata@Seq_1748 or Metschnikowia_matae@Seq_6718 or Metschnikowia_matae@Seq_1829 or Metschnikowia_bicuspidata@Seq_2201 or Fusarium_graminearum@Seq_9299 or Spathaspora_hagerdaliae@Seq_3017 or Stagonospora_nodorum@Seq_7372 or Metschnikowia_dekortum@Seq_4089 or yHMPu5000035011_Candida_pyralidae@Seq_1410 or Coccidioides_immitis@Seq_2823 or Metschnikowia_ipomoeae@Seq_2058 or yHMPu5000035282_Trigonopsis_vinaria@Seq_5166 or Xylona_heveae@Seq_7565 or Kluyveromyces_lactis@Seq_1820 or Babjeviella_inositovora@Seq_3257 or Metschnikowia_ipomoeae@Seq_5638 or yHMPu5000034631_Martiniozyma_abiesophila@Seq_11347 or Xylona_heveae@Seq_3440 or yHMPu5000035279_Tortispora_starmeri@Seq_3623 or Saitoella_complicata@Seq_1412 | -
"3,4-Dihydroxyphenylacetaldehyde:D+ oxidoreductase" | H2O + NAD + 3,4-dihydroxyphenylacetaldehyde => 2 H+ + NADH + 3,4-dihydroxyphenylacetate | cytoplasm | 1.2.1.29, 1.2.1.3, 1.2.1.5 | yHMPu5000035268_Wickerhamomyces_hampshirensis@Seq_4803 or yHMPu5000034952_Citeromyces_siamensis@Seq_7735 | -
MNXR105003 | L-tyrosine [extracellular] + H(+) [extracellular] <=> L-tyrosine [cytoplasm] + H(+) [cytoplasm] | several | - | yHMPu5000034625_Pichia_kudriavzevii@Seq_1324 | -
L-Tyrosine:oxygen oxidoreductase | 2 H+ + L-tyrosine + oxygen => H2O + L-dopa | cytoplasm | 1.14.18.1 | Fusarium_graminearum@Seq_10550 or Botrytis_cinerea@Seq_9919 or Fusarium_graminearum@Seq_3309 or Fusarium_graminearum@Seq_10944 or Arthrobotrys_oligospora@Seq_11262 or Aspergillus_nidulans@Seq_10290 or Arthrobotrys_oligospora@Seq_7636 or Arthrobotrys_oligospora@Seq_4268 or Sclerotinia_sclerotiorum@Seq_6388 or Xylona_heveae@Seq_4731 or Botrytis_cinerea@Seq_90 or Coccidioides_immitis@Seq_4215 or Neurospora_crassa@Seq_9650 or Stagonospora_nodorum@Seq_4178 or Stagonospora_nodorum@Seq_8506 or Arthrobotrys_oligospora@Seq_7587 or Aspergillus_nidulans@Seq_1698 or Neurospora_crassa@Seq_2482 or yHMPu5000034670_Blastobotrys_proliferans@Seq_1474 or Stagonospora_nodorum@Seq_771 or Neurospora_crassa@Seq_2154 or Aspergillus_nidulans@Seq_5160 or Botrytis_cinerea@Seq_5336 or Arthrobotrys_oligospora@Seq_9149 or yHMPu5000034670_Blastobotrys_proliferans@Seq_4912 or Botrytis_cinerea@Seq_11792 or Stagonospora_nodorum@Seq_7573 or Aspergillus_nidulans@Seq_2434 or Aspergillus_nidulans@Seq_1142 or yHMPu5000034754_Lipomyces_arxii@Seq_3172 or Aspergillus_nidulans@Seq_766 or Arthrobotrys_oligospora@Seq_187 or Aspergillus_nidulans@Seq_699 or Botrytis_cinerea@Seq_6490 | -
"3,4-Dihydroxy-L-phenylalanine carboxy-lyase" | H+ + L-dopa => CO2 + dopamine | cytoplasm | 4.1.1.25, 4.1.1.28 | Fusarium_graminearum@Seq_13095 or Lipomyces_starkeyi@Seq_3777 or Fusarium_graminearum@Seq_7817 or Fusarium_graminearum@Seq_13318 | -